A KEGG organism pathway
Organism: Sinocyclocheilus grahami (golden-line barbel) (Eukaryotes > Animals > Fishes > Cypriniformes)
Derived from the reference map by orthology, which does not show that the pathway is active here.

Interactions and regulation (reference wiring, genes placed by orthology)
* The complex of 107553935 [EEA1]/107583815 [EEA1] + rab5ab group (rab5ab, rab5c, 107592022 [RAB5A], 107593606 [RAB5A], 107551955 [RAB5B], 107598172 [RAB5B]) binds pik3c3/107588167 [PIK3C3].
* The complex of dync1h1 group (dync1h1, dync1i2b, dync1i2a, dync1i1, dync1i1b, dync1i2, dync1li1, 107557143 [DYNC1I], 107591649 [DYNC1I], 107596242 [DYNC1I], 107562216 [DYNC1LI], 107564548 [DYNC1LI], 107602358 [DYNC1LI]) + rab7a group (rab7a, 107553159 [RAB7A], 107562649 [RAB7A], 107563599 [RAB7A], 107588983 [RAB7A], 107599450 [RAB7A], 107600284 [RAB7A], 107602073 [RAB7A]) + 107548577 [RILP]/107589707 [RILP] binds the complex of tuba8l4 group (tuba8l4, 107549435 [TUBA], 107551928 [TUBA], 107556293 [TUBA], 107556319 [TUBA], 107557531 [TUBA], 107557552 [TUBA], 107559781 [TUBA], 107562236 [TUBA], 107562244 [TUBA], 107564211 [TUBA], 107581306 [TUBA], 107581392 [TUBA], 107593979 [TUBA], 107593981 [TUBA], 107593982 [TUBA], 107594520 [TUBA]) + tubb2b group (tubb2b, tubb5, tubb6, tubb4ba, 107551681 [TUBB], 107552791 [TUBB], 107554186 [TUBB], 107562857 [TUBB], 107562858 [TUBB], 107563839 [TUBB], 107567870 [TUBB], 107573862 [TUBB], 107587400 [TUBB], 107589111 [TUBB], 107594229 [TUBB], 107596853 [TUBB], 107602708 [TUBB]).
* tuba8l4 group binds tubb2b group.

Genes
* calr (107548191): calreticulin-like [K08057]
* vps33a (107548529): vacuolar protein sorting-associated protein 33A [K20182]
* 107548577: Rab-interacting lysosomal protein [K13883]
* 107548814: vesicle transport protein SEC22 [K08517]
* 107548952: V-type H+-transporting ATPase subunit d [K02146]
* 107549048: CD63 antigen-like [K06497]
* 107549069: oxysterol-binding protein-related protein 1/2 [K20174]
* 107549089: thrombospondin-1-like [K16857]
* calr3a (107549384): calreticulin-like [K08057]
* 107549435: tubulin alpha chain-like [K07374]
* 107549485: gamma-aminobutyric acid receptor-associated protein-like 1 isoform X1 [K08341]
* 107549778: macrophage receptor with collagenous structure [K13884]
* 107549840: antigen peptide transporter 2-like [K05654; EC 7.4.2.14]
* 107549912: macrophage receptor with collagenous structure [K13884]
* atp6v0a1b (107550020): V-type proton ATPase 116 kDa subunit a isoform X1 [K02154]
* cyba (107550118): cytochrome b-245, alpha polypeptide [K08009]
* 107550190: thrombospondin-3b-like [K04659]
* 107550375: syntaxin-7-like [K08488]
* 107550477: matrix metalloproteinase-9-like [K01403; EC 3.4.24.35]
* gapvd1 (107550582): GTPase-activating protein and VPS9 domain-containing protein 1 [K27566]
* 107550618: phosphoinositide-3-kinase regulatory subunit alpha/beta/delta [K02649]
* 107550639: syntaxin-12-like [K13813]
* 107550664: intestinal-type alkaline phosphatase-like [K01077; EC 3.1.3.1]
* lamp2 (107550762): lysosome-associated membrane glycoprotein 2-like isoform X1 [K06528]
* 107550867: microtubule-associated proteins 1A/1B light chain 3C-like [K10435]
* 107550914: LOW QUALITY PROTEIN: H-2 class II histocompatibility antigen, A-Q alpha chain-like [K06752]
* canx (107550987): calnexin-like [K08054]
* 107551126: microtubule-associated proteins 1A/1B light chain 3A-like [K10435]
* 107551127: dynein light chain roadblock-type 1-like [K10419]
* 107551172: ras-related C3 botulinum toxin substrate 2-like [K07860]
* tcirg1a (107551357): V-type proton ATPase 116 kDa subunit a-like isoform X1 [K02154]
* 107551360: run domain Beclin-1 interacting and cysteine-rich containing protein [K19330]
* 107551367: V-type H+-transporting ATPase subunit e [K02153]
* 107551548: oxysterol-binding protein-related protein 1/2 [K20174]
* 107551681: tubulin beta chain-like [K07375]
* atg5 (107551724): autophagy protein 5 [K08339]
* 107551725: syntaxin-12-like [K13813]
* 107551780: phosphatidylinositol 4,5-bisphosphate 3-kinase catalytic subunit alpha isoform-like [K00922; EC 2.7.1.153]
* 107551794: vacuolar fusion protein MON1 [K20195]
* 107551872: autophagy-related protein 16-1-like isoform X1 [K17890]
* 107551927: ubiquitin-like-conjugating enzyme ATG3 isoform X1 [K08343]
* 107551928: tubulin alpha-1A chain-like [K07374]
* tuba8l4 (107551929): tubulin alpha chain [K07374]
* 107551955: ras-related protein Rab-5B-like [K07888]
* atg4b (107552278): cysteine protease ATG4B isoform X1 [K08342; EC 3.4.22.-]
* 107552441: integrin beta-3-like [K06493]
* 107552465: C-type mannose receptor 2-like [K06560]
* 107552490: V-type H+-transporting ATPase 16kDa proteolipid subunit [K02155]
* 107552714: calreticulin-like [K08057]
* itgb3b (107552749): integrin beta-3 [K06493]
* 107552791: tubulin beta-5 chain [K07375]
* 107552995: gamma-aminobutyric acid receptor-associated protein [K08341]
* atp6v1b2a (107553127): V-type proton ATPase subunit B, brain isoform [K02147]
* 107553159: ras-related protein Rab-7a-like [K07897; EC 3.6.5.2]
* 107553192: thrombospondin-2-like [K04659]
* comp (107553561): cartilage oligomeric matrix protein [K04659]
* 107553935: early endosome antigen 1 [K12478]
* 107554065: syntaxin-4-like isoform X1 [K13502]
* 107554186: tubulin beta chain-like [K07375]
* 107554237: ras-related protein Rab-27A [K07885]
* 107554283: dynein light chain 2, cytoplasmic [K10418]
* 107554284: dynein light chain 2, cytoplasmic-like [K10418]
* 107554313: vesicle-associated membrane protein 2 [K13504]
* 107554332: BOLA class I histocompatibility antigen, alpha chain BL3-7-like [K06751]
* 107554341: H-2 class I histocompatibility antigen, Q9 alpha chain-like isoform X1 [K06751]
* 107554653: calnexin-like [K08054]
* tcirg1b (107554667): V-type proton ATPase 116 kDa subunit a-like isoform X1 [K02154]
* 107554807: granzyme-like protein 1 [K01319; EC 3.4.21.20]
* itgb5 (107555040): integrin beta-5 isoform X1 [K06588]
* 107555093: GTPase-activating protein and VPS9 domain-containing protein 1 [K27566]
* 107555111: rano class II histocompatibility antigen, A beta chain-like [K06752]
* 107555112: H-2 class II histocompatibility antigen, A-K alpha chain-like [K06752]
* 107555348: integrin beta 5 [K06588]
* 107555496: thrombospondin-4-B-like isoform X1 [K04659]
* 107555659: alkaline phosphatase-like isoform X1 [K01077; EC 3.1.3.1]
* gabarapl2 (107555691): gamma-aminobutyric acid receptor-associated protein-like 2 [K08341]
* 107556042: vacuolar protein sorting-associated protein 33A [K20182]
* 107556101: phosphoinositide 3-kinase regulatory subunit 4-like isoform X1 [K08333; EC 2.7.11.1]
* tubb2b (107556224): tubulin beta-1 chain [K07375]
* 107556293: tubulin alpha chain-like [K07374]
* 107556319: tubulin alpha-8 chain [K07374]
* 107556386: V-type H+-transporting ATPase subunit C [K02148]
* dynlt3 (107556437): dynein light chain Tctex-type 3-like [K10420]
* atg4c (107556554): cysteine protease ATG4C-like [K08342; EC 3.4.22.-]
* atp6v1h (107556597): V-type proton ATPase subunit H isoform X1 [K02144]
* 107556616: ras-related C3 botulinum toxin substrate 1 [K04392]
* 107556679: macrophage mannose receptor 1-like [K06560]
* 107556985: phosphoinositide-3-kinase regulatory subunit alpha/beta/delta [K02649]
* ctsbb (107557005): cathepsin B-like [K01363; EC 3.4.22.1]
* 107557143: cytoplasmic dynein 1 intermediate chain 2-like isoform X1 [K10415]
* 107557158: V-type H+-transporting ATPase 21kDa proteolipid subunit [K03661]
* 107557242: V-type proton ATPase 116 kDa subunit a-like isoform X1 [K02154]
* 107557307: V-type H+-transporting ATPase subunit F [K02151]
* 107557531: tubulin alpha chain [K07374]
* 107557552: tubulin alpha chain [K07374]
* ctsla (107557611): cathepsin L1-like [K01365; EC 3.4.22.15]
* rab7a (107557781): ras-related protein Rab-7a [K07897; EC 3.6.5.2]
* 107557899: bactericidal permeability-increasing protein [K25374]
* 107558029: cathepsin L1-like [K01365; EC 3.4.22.15]
* 107558147: collectin sub-family member 12 [K10062]
* 107558166: dynactin subunit 2 isoform X1 [K10424]
* 107558251: tyrosine-protein kinase SYK-like [K05855; EC 2.7.10.2]
* 107558273: V-type H+-transporting ATPase 21kDa proteolipid subunit [K03661]
* 107558337: vacuolar protein sorting-associated protein 41 [K20184]
* atp6v1c2 (107558472): V-type H+-transporting ATPase subunit C [K02148]
* 107558491: Vam6/Vps39-like protein vacuolar protein sorting-associated protein 39 [K20183]
* 107558861: mannose-binding lectin [K03991]
* dctn3 (107559051): dynactin subunit 3-like [K10425]
* 107559096: V-type H+-transporting ATPase subunit D [K02149]
* 107559211: bactericidal permeability-increasing protein [K25374]
* 107559355: vesicle transport protein SEC22 [K08517]
* ncf4 (107559542): neutrophil cytosolic factor 4 [K08012]
* 107559583: dynein light chain 1, cytoplasmic [K10418]
* tlr1 (107559615): toll-like receptor 6 [K05398]
* 107559781: tubulin alpha-8 chain-like [K07374]
* osbpl2b (107559862): oxysterol-binding protein-related protein 2 [K20174]
* 107560013: dynein light chain roadblock-type 1-like [K10419]
* dynll1 (107560059): dynein light chain 1, cytoplasmic [K10418]
* 107560072: gamma-aminobutyric acid receptor-associated protein-like 2 [K08341]
* 107560251: lysosome-associated membrane glycoprotein 2-like [K06528]
* syk (107560409): tyrosine-protein kinase SYK isoform X1 [K05855; EC 2.7.10.2]
* itgav (107560459): integrin alpha-V [K06487]
* 107560757: V-type proton ATPase 116 kDa subunit a-like isoform X1 [K02154]
* 107561098: zinc-alpha-2-glycoprotein-like isoform X1 [K06751]
* atp6v0cb (107561115): V-type proton ATPase 16 kDa proteolipid subunit [K02155]
* 107561215: H-2 class I histocompatibility antigen, Q10 alpha chain-like isoform X1 [K06751]
* 107561353: ras-related C3 botulinum toxin substrate 2 [K07860]
* 107561397: V-type proton ATPase subunit B, brain isoform-like [K02147]
* gabarapb (107561519): gamma-aminobutyric acid receptor-associated protein [K08341]
* 107561598: calreticulin-like isoform X1 [K08057]
* 107562007: integrin alpha-M-like [K06461]
* 107562103: integrin alpha-V-like [K06487]
* 107562169: cysteine protease ATG4A-like isoform X1 [K08342; EC 3.4.22.-]
* 107562216: cytoplasmic dynein 1 light intermediate chain 2-like isoform X1 [K10416]
* 107562236: tubulin alpha chain-like [K07374]
* 107562244: tubulin alpha chain-like [K07374]
* pik3c3 (107562280): phosphatidylinositol 3-kinase catalytic subunit type 3 [K00914; EC 2.7.1.137]
* 107562426: zinc-alpha-2-glycoprotein-like [K06751]
* 107562427: major histocompatibility complex class I-related gene protein-like [K06751]
* 107562428: HLA class I histocompatibility antigen, B-58 alpha chain-like [K06751]
* 107562440: zinc-alpha-2-glycoprotein-like [K06751]
* 107562551: integrin alpha-2-like [K06481]
* 107562586: V-type proton ATPase 116 kDa subunit a-like isoform X1 [K02154]
* hvcn1 (107562590): voltage-gated hydrogen channel 1-like [K22644]
* 107562649: ras-related protein Rab-7a-like [K07897; EC 3.6.5.2]
* 107562698: vacuolar protein sorting-associated protein 18 [K20181]
* 107562852: oxysterol-binding protein-related protein 1/2 [K20174]
* 107562857: tubulin beta chain-like [K07375]
* 107562858: tubulin beta chain-like [K07375]
* 107563118: dynamin-3-like isoform X1 [K01528; EC 3.6.5.5]
* 107563270: ras-related protein Rab-27B-like isoform X1 [K07886]
* 107563463: V-type H+-transporting ATPase subunit d [K02146]
* 107563599: ras-related protein Rab-7a-like isoform X1 [K07897; EC 3.6.5.2]
* 107563813: integrin beta-1-A-like [K05719]
* 107563839: tubulin beta-1 chain-like [K07375]
* coro1a (107563993): coronin-1A-like [K13882]
* sybl1 (107564188): vesicle-associated membrane protein 7 [K08515]
* 107564199: calmegin-like [K08054]
* 107564211: tubulin alpha-8 chain-like [K07374]
* atg7 (107564286): ubiquitin-like modifier-activating enzyme ATG7 [K08337]
* 107564452: H-2 class II histocompatibility antigen, E-S beta chain-like [K06752]
* 107564453: mamu class II histocompatibility antigen, DR alpha chain-like [K06752]
* 107564454: HLA class II histocompatibility antigen, DP alpha 1 chain-like [K06752]
* 107564459: H-2 class II histocompatibility antigen, I-E beta chain-like [K06752]
* 107564548: cytoplasmic dynein 1 light intermediate chain 1-like [K10416]
* 107564595: actin, cytoplasmic 1 [K05692]
* 107564673: vacuolar fusion protein MON1 [K20195]
* map1lc3c (107564767): microtubule-associated proteins 1A/1B light chain 3C isoform X1 [K10435]
* pla2r1 (107564855): secretory phospholipase A2 receptor-like [K06560]
* 107565194: V-type H+-transporting ATPase subunit C [K02148]
* 107565531: oxysterol-binding protein-related protein 1/2 [K20174]
* itgb1a (107565694): integrin beta-1-like [K05719]
* 107565754: V-type H+-transporting ATPase subunit C [K02148]
* 107566173: thrombospondin-2-like [K04659]
* 107566178: V-type H+-transporting ATPase S1 subunit [K03662]
* 107566373: intestinal-type alkaline phosphatase 1-like [K01077; EC 3.1.3.1]
* 107566379: intestinal-type alkaline phosphatase-like isoform X1 [K01077; EC 3.1.3.1]
* dctn2 (107566402): dynactin subunit 2 [K10424]
* 107566570: microtubule-associated proteins 1A/1B light chain 3A [K10435]
* 107566640: antigen peptide transporter 2-like [K05654; EC 7.4.2.14]
* 107566652: dynein light chain roadblock-type 1-like isoform X1 [K10419]
* 107566778: protein transport protein SEC61 subunit gamma and related proteins [K07342]
* atp6v1g1 (107566902): V-type H+-transporting ATPase subunit G [K02152]
* 107566918: integrin beta-1-like isoform X1 [K05719]
* pik3cb (107567258): phosphatidylinositol 4,5-bisphosphate 3-kinase catalytic subunit beta isoform-like isoform X1 [K00922; EC 2.7.1.153]
* thbs1 (107567351): thrombospondin-1 [K16857]
* 107567357: V-type proton ATPase 116 kDa subunit a-like [K02154]
* 107567372: V-type H+-transporting ATPase 16kDa proteolipid subunit [K02155]
* 107567388: actin-related protein 10-like [K16576]
* 107567567: V-type proton ATPase 116 kDa subunit a-like isoform X1 [K02154]
* 107567569: autophagy-related protein 16-2-like [K20868]
* 107567585: syntaxin-12-like [K13813]
* 107567627: microtubule-associated proteins 1A/1B light chain 3C-like [K10435]
* rab5c (107567639): ras-related protein Rab-5C [K07889]
* 107567744: scavenger receptor class B member 1-like [K13885]
* 107567870: tubulin beta chain-like [K07375]
* 107567996: HLA class II histocompatibility antigen, DP alpha 1 chain-like [K06752]
* 107567999: H-2 class II histocompatibility antigen, E-S beta chain-like [K06752]
* alpl (107568010): alkaline phosphatase, tissue-nonspecific isozyme [K01077; EC 3.1.3.1]
* 107568151: dynamin-1-like [K01528; EC 3.6.5.5]
* 107568156: C-type mannose receptor 2-like [K06560]
* 107568214: V-type H+-transporting ATPase subunit D [K02149]
* 107568258: run domain Beclin-1 interacting and cysteine-rich containing protein [K19330]
* 107568329: dynamin-3-like isoform X1 [K01528; EC 3.6.5.5]
* 107568477: V-type H+-transporting ATPase S1 subunit [K03662]
* dync1h1 (107568493): LOW QUALITY PROTEIN: cytoplasmic dynein 1 heavy chain 1-like [K10413]
* 107568499: thrombospondin-1-like [K16857]
* 107568914: aminopeptidase N-like [K11140; EC 3.4.11.2]
* 107568915: aminopeptidase Ey-like [K11140; EC 3.4.11.2]
* 107569134: HLA class I histocompatibility antigen, B-58 alpha chain-like [K06751]
* 107569188: ras-related C3 botulinum toxin substrate 1-like [K04392]
* cybb (107569247): NADPH oxidase 2 [K21421; EC 1.-.-.-]
* 107569282: complement C3-like isoform X1 [K03990]
* 107569391: eosinophil peroxidase-like [K10789; EC 1.11.2.2]
* 107569397: V-type proton ATPase 116 kDa subunit a-like isoform X1 [K02154]
* 107569444: dynactin subunit 3-like [K10425]
* atg16l2 (107569480): autophagy-related protein 16-2-like [K20868]
* dynlt1b (107569954): dynein light chain Tctex-type 1-like isoform X1 [K10420]
* 107569979: 1-phosphatidylinositol 3-phosphate 5-kinase-like [K00921; EC 2.7.1.150]
* m6pr (107569987): cation-dependent mannose-6-phosphate receptor-like [K10089]
* alp3 (107570262): LOW QUALITY PROTEIN: alkaline phosphatase-like [K01077; EC 3.1.3.1]
* 107570914: major histocompatibility complex class I-related gene protein-like [K06751]
* osbpl2a (107571031): oxysterol-binding protein-related protein 1/2 [K20174]
* dnm2b (107571132): dynamin-2-like [K23484; EC 3.6.5.5]
* 107571231: cytochrome b-245, alpha polypeptide [K08009]
* 107571358: patr class I histocompatibility antigen, A-5 alpha chain-like [K06751]
* 107571432: phosphatidylinositol 4,5-bisphosphate 3-kinase catalytic subunit alpha isoform-like [K00922; EC 2.7.1.153]
* 107571564: phosphatidylinositol 4,5-bisphosphate 3-kinase catalytic subunit delta isoform-like [K00922; EC 2.7.1.153]
* dctn1a (107571597): dynactin subunit 1-like [K04648]
* ctss1 (107571626): cathepsin L1-like [K01368; EC 3.4.22.27]
* 107571762: integrin alpha-X-like [K06461]
* 107571807: HLA class II histocompatibility antigen, DP beta 1 chain-like [K06752]
* 107571810: H-2 class II histocompatibility antigen, I-E alpha chain-like [K06752]
* 107571811: H-2 class II histocompatibility antigen, E-S beta chain-like [K06752]
* 107571812: H-2 class II histocompatibility antigen, E-S beta chain-like [K06752]
* 107571813: H-2 class II histocompatibility antigen, A-U alpha chain-like [K06752]
* becn1 (107571851): beclin-1 [K08334]
* 107571953: cysteine protease ATG4D-like isoform X1 [K08342; EC 3.4.22.-]
* lamp1a (107571985): lysosome-associated membrane glycoprotein 1-like [K06528]
* 107572021: Vam6/Vps39-like protein vacuolar protein sorting-associated protein 39 [K20183]
* 107572269: complement C3-like [K03990]
* atp6v1e1a (107572551): V-type H+-transporting ATPase subunit E [K02150]
* 107572785: CD63 antigen-like [K06497]
* 107572872: dynactin subunit 6-like [K10428]
* dync1h1 (107573118): LOW QUALITY PROTEIN: cytoplasmic dynein 1 heavy chain 1 [K10413]
* 107573598: CD209 antigen-like protein 2 [K06563]
* 107573737: protein transport protein SEC61 subunit alpha [K10956]
* 107573862: tubulin beta chain-like [K07375]
* 107574095: HLA class II histocompatibility antigen, DP alpha 1 chain-like [K06752]
* pik3ca (107574159): phosphatidylinositol 4,5-bisphosphate 3-kinase catalytic subunit alpha isoform [K00922; EC 2.7.1.153]
* dctn6 (107574172): dynactin subunit 6 [K10428]
* 107574270: antigen peptide transporter 2-like [K05654; EC 7.4.2.14]
* 107574271: class I histocompatibility antigen, F10 alpha chain-like [K06751]
* 107574307: macrophage mannose receptor 1-like [K06560]
* 107574425: zinc-alpha-2-glycoprotein-like [K06751]
* 107574426: HLA class I histocompatibility antigen, Cw-12 alpha chain-like [K06751]
* 107574686: V-type H+-transporting ATPase S1 subunit [K03662]
* 107574978: lysosome-associated membrane glycoprotein 1-like [K06528]
* mon1a (107575025): vacuolar fusion protein MON1 [K20195]
* 107575294: V-type H+-transporting ATPase subunit E [K02150]
* 107575458: H-2 class II histocompatibility antigen, I-E alpha chain-like [K06752]
* 107575472: voltage-gated hydrogen channel 1-like [K22644]
* 107575737: H-2 class I histocompatibility antigen, Q9 alpha chain-like [K06751]
* 107575755: BOLA class I histocompatibility antigen, alpha chain BL3-7-like isoform X1 [K06751]
* actr10 (107575837): actin-related protein 10 [K16576]
* 107576314: cathepsin D-like [K01379; EC 3.4.23.5]
* 107576564: cathepsin K-like [K01371; EC 3.4.22.38]
* 107576937: NADPH oxidase 2 [K21421; EC 1.-.-.-]
* 107576986: toll-like receptor 4 [K10160]
* 107576994: vesicle-associated membrane protein 2 [K13504]
* 107577265: HLA class II histocompatibility antigen, DP beta 1 chain-like [K06752]
* 107577335: V-type proton ATPase subunit B, brain isoform-like [K02147]
* 107577365: UV radiation resistance-associated gene protein [K21249]
* 107577469: Rab5 GDP/GTP exchange factor [K20131]
* 107577551: vesicle-associated membrane protein 7-like [K08515]
* 107578010: thrombospondin-3a-like [K04659]
* 107578338: cathepsin D-like [K01379; EC 3.4.23.5]
* 107578425: lysosome-associated membrane glycoprotein 1-like [K06528]
* 107578524: syntaxin-12-like [K13813]
* 107578557: vacuolar protein sorting-associated protein 11 [K20179]
* 107578913: integrin beta-3-like [K06493]
* 107579169: oxysterol-binding protein-related protein 1/2 [K20174]
* 107579451: calnexin-like [K08054]
* 107579625: dynactin subunit 5 [K10427]
* 107579815: V-type H+-transporting ATPase subunit E [K02150]
* 107579889: V-type H+-transporting ATPase subunit E [K02150]
* 107580233: cathepsin B-like [K01363; EC 3.4.22.1]
* 107580239: calreticulin-like [K08057]
* 107581306: tubulin alpha chain-like [K07374]
* 107581307: ubiquitin-like-conjugating enzyme ATG3 [K08343]
* 107581392: tubulin alpha-1A chain-like [K07374]
* 107581413: vacuolar protein sorting-associated protein 16 [K20180]
* dnm3a (107581471): dynamin-2-like [K01528; EC 3.6.5.5]
* 107581559: thrombospondin-2-like isoform X1 [K04659]
* 107581685: syntaxin-12-like [K13813]
* 107581687: autophagy protein 5-like [K08339]
* 107581721: actin, cytoplasmic 1-like [K05692]
* map1lc3b (107581828): microtubule-associated proteins 1A/1B light chain 3B [K10435]
* 107581879: cysteine protease ATG4A-like isoform X1 [K08342; EC 3.4.22.-]
* dynll2b (107581925): dynein light chain 2, cytoplasmic [K10418]
* tubb5 (107582050): tubulin beta chain [K07375]
* dync1i2b (107582325): cytoplasmic dynein 1 intermediate chain 2-like isoform X1 [K10415]
* vamp3 (107582408): vesicle-associated membrane protein 3 [K13505]
* 107582517: toll-like receptor 4 [K10160]
* dynll2a (107582603): dynein light chain 2, cytoplasmic [K10418]
* 107582758: antigen peptide transporter 2-like [K05654; EC 7.4.2.14]
* 107583063: coronin-1A-like isoform X1 [K13882]
* 107583119: aminopeptidase N-like [K11140; EC 3.4.11.2]
* 107583142: microtubule-associated proteins 1A/1B light chain 3B-like [K10435]
* 107583156: aminopeptidase N-like [K11140; EC 3.4.11.2]
* 107583197: cysteine protease ATG4D-like [K08342; EC 3.4.22.-]
* 107583256: dynein light chain Tctex-type 1-like isoform X1 [K10420]
* 107583260: LOW QUALITY PROTEIN: cathepsin D-like [K01379; EC 3.4.23.5]
* 107583500: cathepsin L1-like [K01365; EC 3.4.22.15]
* dynlt1a (107583574): dynein light chain Tctex-type 1 [K10420]
* 107583641: V-type proton ATPase subunit B, brain isoform-like [K02147]
* 107583749: cystic fibrosis transmembrane conductance regulator-like [K05031; EC 5.6.1.6]
* ctsd (107583812): cathepsin D [K01379; EC 3.4.23.5]
* 107583815: early endosome antigen 1 [K12478]
* atp6v1e1b (107583987): V-type H+-transporting ATPase subunit E [K02150]
* 107584077: syntaxin-4-like isoform X1 [K13502]
* 107584127: vacuolar fusion protein CCZ1, animal type [K27045]
* mrc1 (107584136): macrophage mannose receptor 1 [K06560]
* colec12 (107584157): collectin-12 isoform X1 [K10062]
* 107584460: protein transport protein SEC61 subunit alpha [K10956]
* 107584805: vacuolar protein sorting-associated protein 16 [K20180]
* 107584963: V-type proton ATPase catalytic subunit A-like [K02145; EC 7.1.2.2]
* sec61a1a (107585114): protein transport protein SEC61 subunit alpha [K10956]
* 107585248: dynactin subunit 1-like isoform X1 [K04648]
* dync2li1 (107585292): cytoplasmic dynein 2 light intermediate chain 1 isoform X1 [K10417]
* thbs4b (107585629): thrombospondin-4-B isoform X1 [K04659]
* 107585890: V-type H+-transporting ATPase subunit H [K02144]
* 107585928: vesicle transport protein SEC22 [K08517]
* 107586063: phosphoinositide-3-kinase regulatory subunit alpha/beta/delta [K02649]
* 107586201: vesicle-associated membrane protein 2 [K13504]
* pik3cd (107586517): phosphatidylinositol 4,5-bisphosphate 3-kinase catalytic subunit delta isoform [K00922; EC 2.7.1.153]
* 107587227: dynein light chain 2, cytoplasmic [K10418]
* 107587400: tubulin beta-4B chain-like [K07375]
* thbs4 (107587510): thrombospondin-4 [K04659]
* 107587721: neutrophil cytosolic factor 1 [K08011]
* 107587832: cathepsin S-like isoform X1 [K01368; EC 3.4.22.27]
* 107587833: cathepsin S-like [K01368; EC 3.4.22.27]
* ctsk (107587836): cathepsin K-like [K01371; EC 3.4.22.38]
* 107587846: dynactin subunit 1-like isoform X1 [K04648]
* 107588109: oxysterol-binding protein-related protein 1/2 [K20174]
* 107588120: cathepsin L1-like [K01365; EC 3.4.22.15]
* 107588167: phosphatidylinositol 3-kinase catalytic subunit type 3-like isoform X1 [K00914; EC 2.7.1.137]
* dync1i2a (107588251): cytoplasmic dynein 1 intermediate chain 2-like [K10415]
* 107588449: V-type H+-transporting ATPase subunit e [K02153]
* 107588487: phosphoinositide 3-kinase regulatory subunit 4-like [K08333; EC 2.7.11.1]
* vps11 (107588528): vacuolar protein sorting-associated protein 11 [K20179]
* scarb1 (107588960): scavenger receptor class B member 1-like isoform X1 [K13885]
* 107588983: ras-related protein Rab-7a-like [K07897; EC 3.6.5.2]
* 107588989: beta-centractin-like [K16575]
* 107589111: tubulin beta-4B chain-like [K07375]
* 107589407: UV radiation resistance-associated gene protein [K21249]
* 107589421: Rab5 GDP/GTP exchange factor [K20131]
* 107589498: vesicle-associated membrane protein 2 [K13504]
* 107589707: Rab-interacting lysosomal protein [K13883]
* 107589777: V-type H+-transporting ATPase subunit C [K02148]
* vps41 (107589951): vacuolar protein sorting-associated protein 41 homolog [K20184]
* 107590396: toll-like receptor 2 [K10169]
* 107590401: dynactin subunit 5-like [K10427]
* atp6v1f (107590479): V-type H+-transporting ATPase subunit F [K02151]
* 107590707: actin, cytoplasmic 1 isoform X1 [K05692]
* 107590711: toll-like receptor 2 type-2 isoform X1 [K10159]
* 107590951: cathepsin L1-like [K01365; EC 3.4.22.15]
* 107590952: cathepsin L1-like [K01365; EC 3.4.22.15]
* cd36 (107590984): platelet glycoprotein 4-like [K06259]
* 107591043: neutrophil cytosolic factor 2 [K08010]
* 107591160: platelet glycoprotein 4-like [K06259]
* 107591181: cysteine protease ATG4C-like isoform X1 [K08342; EC 3.4.22.-]
* 107591235: V-type proton ATPase catalytic subunit A-like [K02145; EC 7.1.2.2]
* 107591362: mannose-binding lectin [K03991]
* 107591452: mannose-binding lectin [K03991]
* 107591649: cytoplasmic dynein 1 intermediate chain 1-like [K10415]
* 107591725: actin, cytoplasmic 1 [K05692]
* 107591829: matrix metalloproteinase-9-like [K01403; EC 3.4.24.35]
* dync1li1 (107591989): cytoplasmic dynein 1 light intermediate chain 1-like isoform X1 [K10416]
* 107592022: ras-related protein Rab-5A [K07887]
* rab5ab (107592111): ras-related protein Rab-5A-like [K07887]
* 107592117: antigen peptide transporter 1-like [K05653; EC 7.4.2.14]
* 107592288: gamma-aminobutyric acid receptor-associated protein-like [K08341]
* 107592296: V-type proton ATPase catalytic subunit A-like isoform X1 [K02145; EC 7.1.2.2]
* 107592300: cathepsin L1-like [K01365; EC 3.4.22.15]
* 107592366: V-type proton ATPase 116 kDa subunit a-like [K02154]
* tap1 (107592491): antigen peptide transporter 1 [K05653; EC 7.4.2.14]
* 107592497: thrombospondin-3a-like [K04659]
* 107592546: H-2 class II histocompatibility antigen, A-U alpha chain-like [K06752]
* thbs3a (107592643): thrombospondin-3a [K04659]
* 107592705: oxysterol-binding protein-related protein 1/2 [K20174]
* 107592736: oxysterol-binding protein-related protein 1/2 [K20174]
* 107592744: cathepsin L1-like [K01365; EC 3.4.22.15]
* ctsba (107592770): cathepsin B-like isoform X1 [K01363; EC 3.4.22.1]
* 107592782: synaptosomal-associated protein 23-like isoform X1 [K08508]
* 107592806: synaptosomal-associated protein 23-like isoform X1 [K08508]
* 107592867: vesicle-associated membrane protein 3 [K13505]
* tubb6 (107593118): tubulin beta-5 chain-like [K07375]
* 107593167: cysteine protease ATG4B-like isoform X1 [K08342; EC 3.4.22.-]
* stx7 (107593253): syntaxin-7 [K08488]
* dync1i1 (107593574): LOW QUALITY PROTEIN: cytoplasmic dynein 1 intermediate chain 1 [K10415]
* 107593606: ras-related protein Rab-5A-like [K07887]
* dync1i1b (107593641): cytoplasmic dynein 1 intermediate chain 1-like isoform X1 [K10415]
* 107593687: protein transport protein SEC61 subunit beta [K09481]
* pik3r3a (107593753): phosphoinositide-3-kinase regulatory subunit alpha/beta/delta [K02649]
* 107593979: tubulin alpha-1A chain-like [K07374]
* 107593981: tubulin alpha-1C chain [K07374]
* 107593982: tubulin alpha-1A chain [K07374]
* 107594039: integrin alpha-5-like [K06484]
* 107594171: vacuolar fusion protein CCZ1, animal type [K27045]
* 107594229: tubulin beta chain-like [K07375]
* c3a.6 (107594231): complement C3-like isoform X1 [K03990]
* 107594234: complement C3-like [K03990]
* 107594307: CD209 antigen-like protein 2 [K06563]
* 107594461: cysteine protease ATG4D-like isoform X1 [K08342; EC 3.4.22.-]
* 107594520: tubulin alpha-1C chain-like isoform X1 [K07374]
* pik3r3b (107594617): phosphoinositide-3-kinase regulatory subunit alpha/beta/delta [K02649]
* colec11 (107594719): collectin-11 isoform X1 [K10066]
* 107594735: aminopeptidase N-like [K11140; EC 3.4.11.2]
* 107594774: synaptosomal-associated protein 23-like isoform X1 [K08508]
* 107594835: cathepsin B-like [K01363; EC 3.4.22.1]
* dctn4 (107594903): dynactin subunit 4 [K10426]
* 107594944: dynactin subunit 4-like [K10426]
* 107595136: protein transport protein SEC61 subunit gamma and related proteins [K07342]
* dynlrb2 (107595239): dynein light chain roadblock-type 2 isoform X1 [K10419]
* dnm1b (107595502): dynamin-1-like isoform X1 [K01528; EC 3.6.5.5]
* 107595520: neutrophil cytosolic factor 1 [K08011]
* itga2 (107595535): integrin alpha-2 [K06481]
* pikfyve (107595854): 1-phosphatidylinositol 3-phosphate 5-kinase-like isoform X1 [K00921; EC 2.7.1.150]
* lamp1b (107595864): lysosome-associated membrane glycoprotein 1-like [K06528]
* 107595994: protein transport protein SEC61 subunit beta [K09481]
* pik3r1 (107595995): phosphoinositide-3-kinase regulatory subunit alpha/beta/delta [K02649]
* 107596242: cytoplasmic dynein 1 intermediate chain 1-like [K10415]
* 107596243: calreticulin-like [K08057]
* 107596579: ras-related C3 botulinum toxin substrate 1-like [K04392]
* 107596675: cation-dependent mannose-6-phosphate receptor-like [K10089]
* 107596853: tubulin beta chain-like [K07375]
* anpeplb (107596937): aminopeptidase N-like [K11140; EC 3.4.11.2]
* 107596947: cystic fibrosis transmembrane conductance regulator-like [K05031; EC 5.6.1.6]
* tubb4ba (107597040): tubulin beta-4B chain [K07375]
* 107597511: vacuolar fusion protein MON1 [K20195]
* 107597671: integrin alpha-2-like [K06481]
* 107597810: dynamin-3-like [K01528; EC 3.6.5.5]
* tlr18 (107597981): toll-like receptor 2 [K10159]
* 107597985: cathepsin S-like [K01368; EC 3.4.22.27]
* 107597987: cathepsin S-like [K01368; EC 3.4.22.27]
* 107598172: ras-related protein Rab-5B-like [K07888]
* 107598217: thrombospondin-3b [K04659]
* 107598403: gamma-aminobutyric acid receptor-associated protein-like 1 [K08341]
* atg12 (107598427): ubiquitin-like protein ATG12 [K08336]
* 107598555: alpha-lactalbumin-like [K13915; EC 3.2.1.17]
* 107598784: phosphatidylinositol 4,5-bisphosphate 3-kinase catalytic subunit beta isoform-like isoform X1 [K00922; EC 2.7.1.153]
* nos1 (107599142): nitric oxide synthase, brain [K13240; EC 1.14.13.39]
* 107599295: hepatocyte growth factor-regulated tyrosine kinase substrate [K12182]
* 107599337: dynamin-2-like [K23484; EC 3.6.5.5]
* 107599342: integrin alpha-5-like [K06484]
* 107599356: thrombospondin-4-B-like [K04659]
* 107599450: ras-related protein Rab-7a-like [K07897; EC 3.6.5.2]
* 107599638: nitric oxide synthase, brain-like [K13240; EC 1.14.13.39]
* 107599718: V-type proton ATPase 116 kDa subunit a-like [K02154]
* 107599818: calreticulin-like [K08057]
* atp6v0b (107599895): V-type H+-transporting ATPase 21kDa proteolipid subunit [K03661]
* 107599936: cathepsin L1-like isoform X1 [K01365; EC 3.4.22.15]
* atp6v1aa (107599937): V-type proton ATPase catalytic subunit A [K02145; EC 7.1.2.2]
* gabarapa (107599946): gamma-aminobutyric acid receptor-associated protein-like [K08341]
* 107599966: V-type proton ATPase 116 kDa subunit a-like [K02154]
* 107600284: ras-related protein Rab-7a [K07897; EC 3.6.5.2]
* 107600376: ras-related protein Rab-27A-like [K07885]
* 107600587: phosphoinositide-3-kinase regulatory subunit alpha/beta/delta [K02649]
* 107600818: autophagy-related protein 16-1-like isoform X1 [K17890]
* 107601382: integrin beta-2-like [K06464]
* 107601515: microtubule-associated proteins 1A/1B light chain 3C-like [K10435]
* 107601617: integrin beta-2-like isoform X1 [K06464]
* mon1ba (107601752): vacuolar fusion protein MON1 [K20195]
* thbs1b (107601983): thrombospondin-1-like [K16857]
* atp6v1c1a (107601989): V-type H+-transporting ATPase subunit C [K02148]
* actr1b (107602067): beta-centractin [K16575]
* 107602073: ras-related protein Rab-7a-like isoform X1 [K07897; EC 3.6.5.2]
* 107602125: vacuolar protein sorting-associated protein 18 [K20181]
* dync1i2 (107602291): cytoplasmic dynein 1 intermediate chain 2 [K10415]
* 107602358: cytoplasmic dynein 1 light intermediate chain 1-like [K10416]
* 107602653: neutrophil cytosolic factor 4 [K08012]
* 107602708: tubulin beta-4B chain-like [K07375]
* dnm2a (107602725): dynamin-2 [K23484; EC 3.6.5.5]
* thbs2a (107602940): thrombospondin-2-like [K04659]

Compounds on the reference map, across all species
1-Phosphatidyl-1D-myo-inositol 3-phosphate

The pathway described above: Phagosome - Sinocyclocheilus grahami (golden-line barbel)
KEGG pathway sgh04145
Class: Cellular Processes > Transport and catabolism

Phagocytosis is the process of taking in relatively large particles by a cell, and is a central mechanism in the tissue remodeling, inflammation, and defense against infectious agents. A phagosome is formed when the specific receptors on the phagocyte surface recognize ligands on the particle surface. After formation, nascent phagosomes progressively acquire digestive characteristics. This maturation of phagosomes involves regulated interaction with the other membrane organelles, including recycling endosomes, late endosomes and lysosomes. The fusion of phagosomes and lysosomes releases toxic products that kill most bacteria and degrade them into fragments. However, some bacteria have strategies to escape the bactericidal mechanisms associated with phagocytosis and survive within host phagocytes.

Related pathways
* Lysosome biogenesis; Endocytosis; Efferocytosis; Toll-like receptor signaling pathway
